Organism: Micromonospora parathelypteridis. Proteins placed by automatic annotation (unreviewed entries).

Sub-pathway: 5-aminolevulinate from L-glutamyl-tRNA(Glu)
Step 1 of 2: glutamyl-tRNA reductase (EC 1.2.1.70). Genes: hemA (HNR20_002270, A0A840VM71)
  (S)-4-amino-5-oxopentanoate + tRNA(Glu) + NADP(+) = L-glutamyl-tRNA(Glu) + NADPH + H(+) [RHEA:12344]
Step 2 of 2: glutamate-1-semialdehyde 2,1-aminomutase (EC 5.4.3.8). Genes: hemL (HNR20_003086, A0A840W654)
  (S)-4-amino-5-oxopentanoate = 5-aminolevulinate [RHEA:14265]

Sub-pathway: coproporphyrinogen-III from 5-aminolevulinate
Step 1 of 4: porphobilinogen synthase (EC 4.2.1.24). Genes: HNR20_002267 (A0A840VLD1)
  2 5-aminolevulinate = porphobilinogen + 2 H2O + H(+) [RHEA:24064]
Step 4 of 4: uroporphyrinogen decarboxylase (EC 4.1.1.37). Genes: hemE (HNR20_004353, A0A840W408)
  uroporphyrinogen III + 4 H(+) = coproporphyrinogen III + 4 CO2 [RHEA:19865]

Pathway: protoporphyrin-IX biosynthesis (porphyrin-containing compound metabolism) in Micromonospora parathelypteridis.
